Rundc3a
Organism: Mus musculus (translated from human by orthology)
Identifier: O08576
Protein name: RUN domain-containing protein 3A

Regulation collected from pathway and interaction resources:
Binding partners, no direction known: Ap1m1 [HPRD, HuRI, IntAct, SPIKE; PMID 16189514, 25416956]; Ap2m1 [HINT, HPRD, SPIKE; PMID 33961781, 16189514]; Eif3e [HPRD, HuRI, IntAct, SPIKE; PMID 16189514, 25416956]; Rap2a [HINT, HPRD, HuRI, Lit-BM-17; PMID 9523700]; Rap2b [HPRD, HuRI, IntAct, SPIKE; PMID 16189514, 25416956]